Organism: Zavarzinia compransoris. Proteins placed by automatic annotation (unreviewed entries).

Member: anhydro-N-acetylmuramic acid kinase (EC 2.7.1.170). Genes: anmK (DKG75_04075, A0A317E9G6)
  1,6-anhydro-N-acetyl-beta-muramate + ATP + H2O = N-acetyl-D-muramate 6-phosphate + ADP + H(+) [RHEA:24952]

Pathway: peptidoglycan recycling (cell wall biogenesis) in Zavarzinia compransoris.
